# RNA degradation - Paucimonas lemoignei
KEGG pathway plg03018
Organism: Paucimonas lemoignei (Prokaryotes > Bacteria > Betaproteobacteria > Paucimonas)
Projected from a reference pathway through KEGG orthologs, so not all of it need apply to this organism.
Class: Genetic Information Processing > Folding, sorting and degradation

The correct processing, quality control and turnover of cellular RNA molecules are critical to many aspects in the expression of genetic information. In eukaryotes, two major pathways of mRNA decay exist and both pathways are initiated by poly(A) shortening of the mRNA. In the 5' to 3' pathway, this is followed by decapping which then permits the 5' to 3' exonucleolytic degradation of transcripts. In the 3' to 5' pathway, the exosome, a large multisubunit complex, plays a key role. The exosome exists in archaeal cells, too. In bacteria, endoribonuclease E, a key enzyme involved in RNA decay and processing, organizes a protein complex called degradosome. RNase E or R interacts with the phosphate-dependent exoribonuclease polynucleotide phosphorylase, DEAD-box helicases, and additional factors in the RNA-degrading complex.

Genes
- ppk (NCTC10937_05115): polyphosphate kinase [K00937; EC 2.7.4.1]
- pnp (NCTC10937_04509): polynucleotide phosphorylase/polyadenylase [K00962; EC 2.7.7.8]
- pcnB (NCTC10937_04497): Poly(A) polymerase [K00970; EC 2.7.7.19]
- eno (NCTC10937_00154): phosphopyruvate hydratase [K01689; EC 4.2.1.11]
- eno-1 (NCTC10937_01487): enolase [K01689; EC 4.2.1.11]
- rho (NCTC10937_05084): transcription termination factor Rho [K03628]
- recQ_1 (NCTC10937_00240): ATP-dependent DNA helicase RecQ [K03654; EC 5.6.2.4]
- recQ_2 (NCTC10937_01671): ATP-dependent DNA helicase RecQ [K03654; EC 5.6.2.4]
- recQ_3 (NCTC10937_02632): ATP-dependent DNA helicase domain-containing protein [K03654; EC 5.6.2.4]
- hfq (NCTC10937_00755): host factor-I protein [K03666]
- rhlB (NCTC10937_04275): ATP-dependent RNA helicase RhlB [K03732; EC 5.6.2.7]
- dnaK_3 (NCTC10937_04531): molecular chaperone DnaK [K04043]
- groEL (NCTC10937_01117): chaperonin GroEL [K04077; EC 5.6.1.7]
- deaD (NCTC10937_03934): DEAD/DEAH box helicase [K05592; EC 5.6.2.7]
- rne (NCTC10937_01699): ribonuclease, Rne/Rng family protein [K08300; EC 3.1.26.12]
- rppH_1 (NCTC10937_00485): putative (di)nucleoside polyphosphate hydrolase [K08311; EC 3.6.1.-]
- rhlE_1 (NCTC10937_00344): ATP-dependent RNA helicase [K11927; EC 5.6.2.7]
- rhlE_2 (NCTC10937_04743): ATP-dependent RNA helicase rhlE [K11927; EC 5.6.2.7]
- rnr (NCTC10937_00764): RNAse R [K12573; EC 3.1.13.1]
- NCTC10937_02400: polyphosphate kinase/regulator [K22468; EC 2.7.4.34]
